Pathway: Homologous recombination - Leifsonia xyli subsp. xyli CTCB07
KEGG pathway lxx03440
Organism: Leifsonia xyli subsp. xyli CTCB07 (Prokaryotes > Bacteria > Actinomycetota > Leifsonia)
Projected from a reference pathway through KEGG orthologs, so not all of it need apply to this organism.
Class: Genetic Information Processing > Replication and repair

Homologous recombination (HR) is essential for the accurate repair of DNA double-strand breaks (DSBs), potentially lethal lesions. HR takes place in the late S-G2 phase of the cell cycle and involves the generation of a single-stranded region of DNA, followed by strand invasion, formation of a Holliday junction, DNA synthesis using the intact strand as a template, branch migration and resolution. It is investigated that RecA/Rad51 family proteins play a central role. The breast cancer susceptibility protein Brca2 and the RecQ helicase BLM (Bloom syndrome mutated) are tumor suppressors that maintain genome integrity, at least in part, through HR.

Genes
- Lxx12825: single-strand DNA-binding protein [K03111]
- ssb (Lxx25170): single-strand DNA-binding protein [K03111]
- recF (Lxx00040): DNA replication and repair protein RecF [K03629]
- recO (Lxx14470): single-stranded DNA binding protein [K03584]
- recR (Lxx03440): recombination protein RecR [K06187]
- recA (Lxx16030): recombination repairing protein [K03553]
- polA (Lxx11410): DNA polymerase I [K02335; EC 2.7.7.7]
- ruvA (Lxx10780): holliday junction DNA helicase [K03550]
- ruvB (Lxx10770): holliday junction DNA helicase [K03551; EC 5.6.2.4]
- ruvC (Lxx10760): holliday juction resolvase [K01159; EC 3.1.21.10]
- recG (Lxx09750): ATP-dependent DNA helicase RecG [K03655; EC 5.6.2.4]
- dnaE (Lxx15160): DNA polymerase III, alpha subunit [K02337; EC 2.7.7.7]
- dnaN (Lxx00020): DNA polymerase III, beta subunit [K02338; EC 2.7.7.7]
- dnaZ (Lxx03430): DNA polymerase III, gamma and tau subunit [K02343; EC 2.7.7.7]
- Lxx14720: DNA polymerase III, delta subunit [K02340; EC 2.7.7.7]
- Lxx04080: DNA polymerase III, delta prime subunit [K02341; EC 2.7.7.7]
- Lxx11820: DNA polymerase III, epsilon subunit [K02342; EC 2.7.7.7]
- Lxx16640: DNA polymerase III, epsilon subunit [K02342; EC 2.7.7.7]
- priA (Lxx11160): primosomal protein [K04066; EC 5.6.2.4]
